Organism: Oryza brachyantha
Source: PlantRegMap
Method: promoter motif matches that lie in conserved elements or pass the FunTFBS conservation filter

Targets with a functional binding site (FunTFBS) (8):
OB05G31200 OB08G15000 OB02G30230 OB10G15490 OB01G13940 OB10G11200 OB02G27950 OB07G11180

Targets with a motif in a conserved element (104):
EPlOBRG00000000526, EPlOBRG00000001636, EPlOBRG00000001696, EPlOBRG00000001727, OB0047G10020, OB0079G10030, OB01G15670, OB01G16210, OB01G16680, OB01G21230, OB01G21930, OB01G23320, OB01G24780, OB01G32470, OB01G36320, OB01G38850, OB01G40760, OB01G44840, OB01G46570, OB01G49260, OB01G49580, OB01G50050, OB01G53790, OB02G10430, OB02G10440,
OB02G11580, OB02G12120, OB02G24020, OB02G24030, OB02G29510, OB02G29530, OB02G37270, OB02G37760, OB02G38860, OB02G38900, OB02G40390, OB02G44450, OB03G15740, OB03G15750, OB03G19600, OB03G20400, OB03G21640, OB03G21720, OB03G22590, OB03G22640, OB03G23250, OB03G33040, OB03G33910, OB03G36120, OB03G36460,
OB03G38690, OB03G38750, OB03G43140, OB04G15490, OB04G19200, OB04G21190, OB04G24690, OB04G24790, OB04G30480, OB05G12560, OB05G25370, OB05G26390, OB05G32950, OB05G33390, OB05G33690, OB05G34320, OB05G34830, OB06G10330, OB06G15930, OB06G18770, OB06G20480, OB06G22960, OB06G36100, OB07G11990, OB07G12500,
OB07G15890, OB07G19330, OB08G13400, OB08G14610, OB08G16300, OB08G17410, OB08G17540, OB08G18740, OB08G19240, OB08G24090, OB08G25010, OB08G28510, OB09G11100, OB09G16810, OB09G17150, OB09G21460, OB09G21520, OB09G23060, OB09G25660, OB09G26010, OB10G11750, OB10G16300, OB10G26320, OB11G27260, OB12G18930,
OB12G19760, OB12G24920, OB12G25300, OB12G26670

Regulon: OB05G33280 targets
